# Synechococcus sp. BMK-MC-1

Carbohydrate-active enzymes of this genome, by CAZy family (locus or protein name [GenBank protein]).
Taxonomy ID: 1442551
Lineage: cellular organisms; Bacteria; Bacillati; Cyanobacteriota/Melainabacteria group; Cyanobacteriota; Cyanophyceae; Synechococcales; Synechococcaceae; Synechococcus; unclassified Synechococcus
Glycoside Hydrolases (GH) in 17 proteins; GlycosylTransferases (GT) in 46 proteins; Carbohydrate Esterases (CE) in 2 proteins; Carbohydrate-Binding Modules (CBM) in 5 proteins

GH13
  SynBMKMC1_00675 [QNI66766.1]
  SynBMKMC1_00679 [QNI66770.1]
  SynBMKMC1_03039 [QNI69077.1]
GH17
  SynBMKMC1_01362 (fragment) [QNI67444.1]
GH23
  SynBMKMC1_00438 [QNI66546.1]
GH38
  SynBMKMC1_00423 [QNI66531.1]
GH57
  SynBMKMC1_01879 [QNI67949.1]
GH77
  SynBMKMC1_01839 (fragment) [QNI67910.1]
GH100
  SynBMKMC1_00658 [QNI66755.1]
GH104
  SynBMKMC1_00917 [QNI67001.1]
  SynBMKMC1_01482 [QNI67563.1]
GH116
  SynBMKMC1_02005 [QNI68074.1]
GHnc
  SynBMKMC1_01686 [QNI67762.1]
  SynBMKMC1_00866 [QNI66952.1]
GT1
  SynBMKMC1_00152 [QNI66269.1]
GT2
  SynBMKMC1_00119 [QNI66236.1]
  SynBMKMC1_00519 [QNI66623.1]
  SynBMKMC1_00835 [QNI66921.1]
  SynBMKMC1_00210 [QNI66325.1]
  SynBMKMC1_00252 [QNI66365.1]
  SynBMKMC1_00240 (fragment) [QNI66353.1]
  SynBMKMC1_00690 [QNI66779.1]
  SynBMKMC1_00239 (fragment) [QNI66352.1]
  SynBMKMC1_02803 [QNI68845.1]
  SynBMKMC1_01604 [QNI67684.1]
  SynBMKMC1_00062 [QNI66181.1]
  SynBMKMC1_01174 [QNI67257.1]
  SynBMKMC1_00118 [QNI66235.1]
  SynBMKMC1_00255 [QNI66368.1]
GT4
  SynBMKMC1_00216 [QNI66331.1]
  SynBMKMC1_02236 [QNI68294.1]
  SynBMKMC1_00217 [QNI66332.1]
  SynBMKMC1_00053 [QNI66172.1]
  SynBMKMC1_00314 [QNI66426.1]
  SynBMKMC1_00701 [QNI66790.1]
  SynBMKMC1_00218 [QNI66333.1]
  SynBMKMC1_00256 [QNI66369.1]
  SynBMKMC1_00111 [QNI66228.1]
  SynBMKMC1_00120 [QNI66237.1]
  SynBMKMC1_03119 [QNI69156.1]
  SynBMKMC1_00219 [QNI66334.1]
  SynBMKMC1_00320 [QNI66432.1]
  SynBMKMC1_00214 [QNI66329.1]
  SynBMKMC1_00305 [QNI66417.1]
GT5
  SynBMKMC1_01304 [QNI67387.1]
GT9
  SynBMKMC1_02200 [QNI68259.1]
GT19
  SynBMKMC1_02495 [QNI68550.1]
GT20
  SynBMKMC1_01517 (fragment) [QNI67598.1]
GT26
  SynBMKMC1_00396 [QNI66506.1]
GT28
  SynBMKMC1_02927 [QNI68968.1]
GT35
  SynBMKMC1_00198 [QNI66313.1]
GT51
  SynBMKMC1_01615 [QNI67695.1]
  SynBMKMC1_02115 [QNI68178.1]
GT81
  SynBMKMC1_03040 [QNI69078.1]
GT83
  SynBMKMC1_02235 [QNI68293.1]
GT119
  SynBMKMC1_00582 [QNI66683.1]
  SynBMKMC1_02574 [QNI68627.1]
GT121
  SynBMKMC1_00442 [QNI66550.1]
GTnc
  SynBMKMC1_02810 [QNI68852.1]
  SynBMKMC1_02698 [QNI68747.1]
CE9
  SynBMKMC1_02875 [QNI68916.1]
CE11
  SynBMKMC1_02498 [QNI68553.1]
CBM2+CBM2
  SynBMKMC1_02918 [QNI68959.1]
CBM2+CBM2+GH18
  SynBMKMC1_02615 [QNI68668.1]
CBM48+GH13
  SynBMKMC1_02326 [QNI68382.1]
  SynBMKMC1_00893 [QNI66978.1]
CBM50+CBM50+CBM50
  SynBMKMC1_00673 [QNI66764.1]